# Inositol phosphate metabolism - Leucobacter tenebrionis
KEGG pathway ltn00562
Organism: Leucobacter tenebrionis (Prokaryotes > Bacteria > Actinomycetota > Leucobacter)
Genes are placed on KEGG's reference pathway by orthology. The organism may not use every step.
Class: Metabolism > Carbohydrate metabolism

[Reactions]
  1D-myo-Inositol 3-phosphate => myo-Inositol. 1D-myo-Inositol 3-phosphate + H2O <=> myo-Inositol + Orthophosphate (R01187, EC 3.1.3.25). Catalysed by myo-inositol-1(or 4)-monophosphatase: KVY00_04125.
  Inositol 1-phosphate => myo-Inositol. Inositol 1-phosphate + H2O <=> myo-Inositol + Orthophosphate (R01185, EC 3.1.3.25). Catalysed by myo-inositol-1(or 4)-monophosphatase: KVY00_04125.
  myo-Inositol <=> 2,4,6/3,5-Pentahydroxycyclohexanone. myo-Inositol + NAD+ <=> 2,4,6/3,5-Pentahydroxycyclohexanone + NADH + H+ (R01183, EC 1.1.1.18). Catalysed by myo-inositol 2-dehydrogenase / D-chiro-inositol 1-dehydrogenase: KVY00_08945, iolG (KVY00_09070), KVY00_09090.
  2,4,6/3,5-Pentahydroxycyclohexanone <=> 3D-3,5/4-Trihydroxycyclohexane-1,2-dione. 2,4,6/3,5-Pentahydroxycyclohexanone <=> 3D-3,5/4-Trihydroxycyclohexane-1,2-dione + H2O (R02782, EC 4.2.1.44). Catalysed by inosose dehydratase: KVY00_08960.
  3D-3,5/4-Trihydroxycyclohexane-1,2-dione => 5-Deoxy-D-glucuronate. 3D-3,5/4-Trihydroxycyclohexane-1,2-dione + H2O <=> 5-Deoxy-D-glucuronate (R08603, EC 3.7.1.22). Catalysed by 3D-(3,5/4)-trihydroxycyclohexane-1,2-dione acylhydrolase (decyclizing): iolD (KVY00_09005).
  5-Deoxy-D-glucuronate <=> 2-Deoxy-5-keto-D-gluconic acid (R08503, EC 5.3.1.30). Catalysed by 5-deoxy-glucuronate isomerase: iolB (KVY00_09095).
  2-Deoxy-5-keto-D-gluconic acid => 2-Deoxy-5-keto-D-gluconic acid 6-phosphate. 2-Deoxy-5-keto-D-gluconic acid + ATP <=> 2-Deoxy-5-keto-D-gluconic acid 6-phosphate + ADP (R05661, EC 2.7.1.92). Catalysed by 5-dehydro-2-deoxygluconokinase: iolC (KVY00_09110).
  3-Oxopropanoate => Acetyl-CoA. 3-Oxopropanoate + CoA + NAD+ <=> Acetyl-CoA + CO2 + NADH + H+ (R00705, EC 1.2.1.18, 1.2.1.27). Catalysed by malonate-semialdehyde dehydrogenase (acetylating) / methylmalonate-semialdehyde dehydrogenase: KVY00_09100, KVY00_10840.
  3-Oxopropanoate => Acetyl-CoA. 3-Oxopropanoate + CoA + NADP+ <=> Acetyl-CoA + CO2 + NADPH + H+ (R00706, EC 1.2.1.18). Catalysed by malonate-semialdehyde dehydrogenase (acetylating) / methylmalonate-semialdehyde dehydrogenase: KVY00_09100, KVY00_10840.
  Glycerone phosphate => D-Glyceraldehyde 3-phosphate. D-Glyceraldehyde 3-phosphate <=> Glycerone phosphate (R01015, EC 5.3.1.1). Catalysed by triosephosphate isomerase (TIM): tpiA (KVY00_00740).
  myo-Inositol 4-phosphate => myo-Inositol. myo-Inositol 4-phosphate + H2O <=> myo-Inositol + Orthophosphate (R01186, EC 3.1.3.25). Catalysed by myo-inositol-1(or 4)-monophosphatase: KVY00_04125.
  1D-chiro-Inositol <=> 1-Keto-D-chiro-inositol. 1D-chiro-Inositol + NAD+ <=> 1-Keto-D-chiro-inositol + NADH + H+ (R09951, EC 1.1.1.369). Catalysed by myo-inositol 2-dehydrogenase / D-chiro-inositol 1-dehydrogenase: KVY00_08945, iolG, KVY00_09090.
